Organism: Punica granatum
Source: MapMan bin assignment (PLAZA 5.0)

Genes assigned to this bin (1):
- PGR102G3065

MapMan bin: Amino acid metabolism > biosynthesis > aspartate family > aspartate-derived amino acids > aspartate-semialdehyde dehydrogenase
Identifier: 4.1.2.2.2
Parent bin: Amino acid metabolism > biosynthesis > aspartate family > aspartate-derived amino acids
